Organism: Hordeum vulgare
Source: MapMan bin assignment (PLAZA 5.0)

Genes assigned to this bin (1):
- Horvu_MOREX_4H01G206500

MapMan bin: Solute transport > carrier-mediated transport > CDF superfamily > CaCA family > magnesium cation:proton antiporter (MHX)
Identifier: 24.2.9.1.3
Parent bin: Solute transport > carrier-mediated transport > CDF superfamily > CaCA family
